Organism: Brachypodium distachyon
Source: MapMan bin assignment (PLAZA 5.0)

Genes assigned to this bin (7):
- Bradi4g37609
- LOC100821612 (probable anion transporter 7)
- LOC100823011 (probable anion transporter 7)
- LOC100825295 (probable anion transporter 2, chloroplastic)
- LOC100828272 (probable anion transporter 3, chloroplastic)
- LOC100832197 (probable anion transporter 4, chloroplastic)
- LOC100842035 (probable anion transporter 1, chloroplastic)

MapMan bin: Solute transport > carrier-mediated transport > MFS superfamily > phosphate transporter (PHT4)
Identifier: 24.2.2.7
Parent bin: Solute transport > carrier-mediated transport > MFS superfamily
